Sphingolipid metabolism in Penicillium antarcticum

Class: Lipid metabolism. Proteins placed by automatic annotation (unreviewed entries).

Member: sphingolipid 4-desaturase (EC 1.14.19.17). Genes: PENANT_c010G04119 (A0A1V6Q8F1)
  an N-acylsphinganine + 2 Fe(II)-[cytochrome b5] + O2 + 2 H(+) = an N-acylsphing-4-enine + 2 Fe(III)-[cytochrome b5] + 2 H2O [RHEA:46544]
Other members. Genes: PENANT_c027G05030 (A0A1V6PWJ9), PENANT_c024G11081 (A0A1V6PY50), PENANT_c004G09872 (A0A1V6QHI4)
